Organism: Bacillus salacetis. Proteins placed by automatic annotation (unreviewed entries).

Other members. Genes: shc (D3H55_08425, A0A3A1R0K4)

Pathway: hopanoid biosynthesis (secondary metabolite biosynthesis) in Bacillus salacetis.
